Organism: Ostreococcus lucimarinus CCE9901. Proteins placed by automatic annotation (unreviewed entries).

Member: UDP-glucose 4-epimerase (EC 5.1.3.2). Genes: OSTLU_42345 (A4S193)
  UDP-alpha-D-glucose = UDP-alpha-D-galactose [RHEA:22168]

Pathway: galactose metabolism (carbohydrate metabolism) in Ostreococcus lucimarinus CCE9901.
